beta-Lactam resistance - Qipengyuania profunda
KEGG pathway qpr01501
Organism: Qipengyuania profunda (Prokaryotes > Bacteria > Alphaproteobacteria > Qipengyuania)
Genes are placed on KEGG's reference pathway by orthology. The organism may not use every step.
Only part of this genome's gene assignments is listed here.
Class: Human Diseases > Drug resistance: antimicrobial

Interactions and regulation (reference wiring, genes placed by orthology):
  bla inhibits beta-Lactam antibiotics.
  beta-Lactam antibiotics inhibits SD421_05885 [mrcA], mrdA and SD421_11870 [acrB].
  beta-Lactam antibiotics indirectly activates SD421_01595 [oppA].
  SD421_01595 [oppA] indirectly activates nagZ.

Genes:
  nagZ (SD421_14125): beta-N-acetylhexosaminidase [K01207; EC 3.2.1.52]
  SD421_05885: PBP1A family penicillin-binding protein [K05366; EC 2.4.99.28, 3.4.16.4]
  mrdA (SD421_11145): penicillin-binding protein 2 [K05515; EC 3.4.16.4]
  SD421_01595: peptide ABC transporter substrate-binding protein [K15580]
  bla (SD421_09875): metallo-beta-lactamase class B [K17837; EC 3.5.2.6]
  SD421_11870: efflux RND transporter permease subunit [K18138]
